Alpha-ribazole biosynthesis in Streptomyces taklimakanensis

Class: Nucleoside biosynthesis. Proteins placed by automatic annotation (unreviewed entries).

Sub-pathway: alpha-ribazole from 5,6-dimethylbenzimidazole
Step 1 of 2: nicotinate-nucleotide--dimethylbenzimidazole phosphoribosyltransferase (EC 2.4.2.21). Genes: cobT (F0L17_03680, A0A6G2B7K9), F0L17_06130 (A0A6G2B8Y4)
  5,6-dimethylbenzimidazole + nicotinate beta-D-ribonucleotide = alpha-ribazole 5'-phosphate + nicotinate + H(+) [RHEA:11196]
